UMP biosynthesis via salvage pathway in Nocardioides seonyuensis

Class: Pyrimidine metabolism. Proteins placed by automatic annotation (unreviewed entries).

Sub-pathway: UMP from uracil
Step 1 of 1: uracil phosphoribosyltransferase (EC 2.4.2.9). Genes: upp (EXE58_07410, A0A4P7IEW5)
  UMP + diphosphate = 5-phospho-alpha-D-ribose 1-diphosphate + uracil [RHEA:13017]
